Pathway: Ascorbate and aldarate metabolism - Heyndrickxia oleronia
KEGG pathway bou00053
Organism: Heyndrickxia oleronia (Prokaryotes > Bacteria > Bacilli > Heyndrickxia)
Genes are placed on KEGG's reference pathway by orthology. The organism may not use every step.
Class: Metabolism > Carbohydrate metabolism

## Reactions
Ascorbate => L-Ascorbate 6-phosphate. Protein N(pi)-phospho-L-histidine + Ascorbate <=> Protein histidine + L-Ascorbate 6-phosphate (R07671, EC 2.7.1.194). Catalysed by ascorbate PTS system EIIA or EIIAB component: I5818_03865, I5818_04705; ascorbate PTS system EIIB component: I5818_03860, I5818_04710; ascorbate PTS system EIIC component: I5818_03855, I5818_04715.
L-Ribulose 5-phosphate <=> D-Xylulose 5-phosphate (R05850, EC 5.1.3.4). Catalysed by L-ribulose-5-phosphate 4-epimerase: I5818_03805.
D-Glucuronolactone <=> D-Glucarate. D-Glucuronolactone + NAD+ + 2 H2O <=> D-Glucarate + NADH + H+ (R02957, EC 1.2.1.3). Catalysed by aldehyde dehydrogenase (NAD+): I5818_11200, I5818_12035, I5818_17975.
2,5-Dioxopentanoate <=> 2-Oxoglutarate. 2,5-Dioxopentanoate + NADP+ + H2O <=> 2-Oxoglutarate + NADPH + H+ (R00264, EC 1.2.1.3). Catalysed by aldehyde dehydrogenase (NAD+): I5818_11200, I5818_12035, I5818_17975.
